A KEGG organism pathway
Organism: Desulfosarcina widdelii (Prokaryotes > Bacteria > Thermodesulfobacteriota > Desulfosarcina)
Genes are placed on KEGG's reference pathway by orthology. The organism may not use every step.

[Reactions]
- Chloroacetic acid => Glycolate. Chloroacetic acid + H2O <=> Glycolate + Hydrochloric acid (R05287, EC 3.8.1.2). Catalysed by 2-haloacid dehalogenase: DSCW_32200.
- trans-3-Chloro-2-propene-1-ol => trans-3-Chloroallyl aldehyde. trans-3-Chloro-2-propene-1-ol + NAD+ <=> trans-3-Chloroallyl aldehyde + NADH + H+ (R05233, EC 1.1.1.1). Catalysed by alcohol dehydrogenase, propanol-preferring: DSCW_49980.
- cis-3-Chloro-2-propene-1-ol => cis-3-Chloroallyl aldehyde. cis-3-Chloro-2-propene-1-ol + NAD+ <=> cis-3-Chloroallyl aldehyde + NADH + H+ (R05234, EC 1.1.1.1). Catalysed by alcohol dehydrogenase, propanol-preferring: DSCW_49980.
- Acetylene => Ethylene. Acetylene + Reduced ferredoxin + 2 H+ + ATP + H2O <=> Ethylene + Oxidized ferredoxin + ADP + Orthophosphate (R05496, EC 1.18.6.1). Catalysed by nitrogenase molybdenum-iron protein alpha chain: nifD (DSCW_30920); nitrogenase iron protein NifH: nifH (DSCW_30950); nitrogenase molybdenum-iron protein beta chain: nifK (DSCW_30910).

[Compounds on the reference map, across all species]
CO2; Acetyl-CoA; Glyoxylate; Formate; Formaldehyde; Acetaldehyde; Glycolate; Oxalate; 3-Oxopropanoate; CO; Ethylene glycol; Acetylene; Dichloromethane; Ethylene; Ethylene oxide; trans-1,3-Dichloropropene; cis-1,3-Dichloropropene; trans-3-Chloro-2-propene-1-ol; cis-3-Chloro-2-propene-1-ol; trans-3-Chloroallyl aldehyde; trans-3-Chloroacrylic acid; cis-3-Chloroacrylic acid; 1,2-Dichloroethane; 2-Chloroethanol; Chloroacetaldehyde; Chloroacetic acid; Tetrachloroethene; Trichloroethene; trans-1,2-Dichloroethene; cis-1,2-Dichloroethene; Vinyl chloride; Trichloroethanol; TCE epoxide; Dichloroacetate; Trichloroacetate; Chloral; cis-3-Chloroallyl aldehyde; 1,1,1-Trichloroethane; 1,1-Dichloroethane; Chloroethane; Chloroethylene oxide; 2-Hydroxyethyl-CoM; 2-Chloro-2-hydroxyethyl-CoM

This pathway is Chloroalkane and chloroalkene degradation - Desulfosarcina widdelii.
KEGG pathway dwd00625
Class: Metabolism > Xenobiotics biodegradation and metabolism

[Related pathways]
- Pyruvate metabolism; Glyoxylate and dicarboxylate metabolism; Methane metabolism
